Aromatic Compounds Degradation, B Ketoadipate pathway in Auraticoccus monumenti MON 2 2
Subsystem of EMBL GEMs Auraticoccus monumenti MON 2 2, a genome-scale metabolic model of Auraticoccus monumenti MON 2 2. It holds 7 reactions and 3 genes.
The model file names no subsystems; reactions are grouped by the subsystem or pathway that their identifiers have in BiGG, VMH, KEGG or MetaCyc, so a group may be only a fragment of its pathway.

1. Benzoate 1,2-dioxygenase, EC 1.14.12.10
   H+ + Nicotinamide adenine dinucleotide - reduced + O2 + Benzoate -> Nicotinamide adenine dinucleotide + Cis-1,2-Dihydroxycyclohexa-3,5-diene-1-carboxylate  (cytosol)

2. 1,2-dihydrodihydroxybenzoate dehydrogenase, EC 1.3.1.25
   Nicotinamide adenine dinucleotide + Cis-1,2-Dihydroxycyclohexa-3,5-diene-1-carboxylate -> CO2 + Nicotinamide adenine dinucleotide - reduced + Catechol  (cytosol)
   Genes: WP_090590211.1

3. Catechol 1,2-dioxygenase;, EC 1.13.11.1
   O2 + Catechol -> 2 H+ + Cis,cis-Muconate  (cytosol)

4. Muconate cycloisomerase, EC 5.5.1.1
   H+ + Cis,cis-Muconate <-> Mucolactone  (cytosol)
   Genes: WP_090592589.1

5. Mucolactone isomerase, EC 5.3.3.4
   Mucolactone <-> 5-Oxo-4,5-dihydrofuran-2-acetate  (cytosol)

6. 3-oxoadipate enol-lactone hydrolase, EC 3.1.1.24
   H2O + 5-Oxo-4,5-dihydrofuran-2-acetate -> H+ + 3-Oxoadipate  (cytosol)
   Genes: WP_090594636.1

7. 3-oxoadipate CoA-transferase, EC 2.8.3.6
   Succinyl-CoA + 3-Oxoadipate -> 3-Oxoadipyl-CoA + Succinate  (cytosol)